Pathway: Tryptophan metabolism - Diaphorobacter ruginosibacter
KEGG pathway drg00380
Organism: Diaphorobacter ruginosibacter (Prokaryotes > Bacteria > Betaproteobacteria > Diaphorobacter)
Derived from the reference map by orthology, which does not show that the pathway is active here.
Only part of this genome's gene assignments is listed here.
Class: Metabolism > Amino acid metabolism

## Tryptophan metabolism, tryptophan => kynurenine => 2-aminomuconate (module M00038, partly present)
1) L-Tryptophan => L-Formylkynurenine. L-Tryptophan + Oxygen <=> L-Formylkynurenine (R00678, EC 1.13.11.11). Catalysed by tryptophan 2,3-dioxygenase: kynA (H9K76_06145).
2) L-Formylkynurenine => L-Kynurenine. L-Formylkynurenine + H2O <=> Formate + L-Kynurenine (R01959, EC 3.5.1.9). Catalysed by arylformamidase: kynB (H9K76_06160).
3) L-Kynurenine => 3-Hydroxy-L-kynurenine. Reaction R01960.
4) 3-Hydroxy-L-kynurenine => 3-Hydroxyanthranilate. 3-Hydroxy-L-kynurenine + H2O <=> 3-Hydroxyanthranilate + L-Alanine (R02668, EC 3.7.1.3). Catalysed by kynureninase: kynU (H9K76_22895).
5) 3-Hydroxyanthranilate => 2-Amino-3-carboxymuconate semialdehyde. 3-Hydroxyanthranilate + Oxygen <=> 2-Amino-3-carboxymuconate semialdehyde (R02665, EC 1.13.11.6). Catalysed by 3-hydroxyanthranilate 3,4-dioxygenase: H9K76_22960.
6) 2-Amino-3-carboxymuconate semialdehyde => 2-Aminomuconate semialdehyde. Reaction R04323.
7) 2-Aminomuconate semialdehyde => 2-Aminomuconate. 2-Aminomuconate semialdehyde + NAD+ + H2O <=> 2-Aminomuconate + H+ + NADH (R03889, EC 1.2.1.32). Catalysed by aminomuconate-semialdehyde/2-hydroxymuconate-6-semialdehyde dehydrogenase: H9K76_11635, H9K76_22935.

## Further reactions
  Indole-3-acetaldehyde => Indole-3-acetate. Indole-3-acetaldehyde + NAD+ + H2O <=> Indole-3-acetate + NADH + H+ (R02678, EC 1.2.1.3). Catalysed by aldehyde dehydrogenase (NAD+): H9K76_09725, H9K76_10885.
  (Indol-3-yl)acetamide => Indole-3-acetate. (Indol-3-yl)acetamide + H2O <=> Indole-3-acetate + Ammonia (R03096, EC 3.5.1.4). Catalysed by amidase: H9K76_06345, H9K76_16155.
  3-Indoleacetonitrile => Indole-3-acetate. 3-Indoleacetonitrile + 2 H2O <=> Indole-3-acetate + Ammonia (R03093, EC 3.5.5.1). Catalysed by nitrilase: H9K76_18815.
  L-Formylkynurenine => Formylanthranilate. L-Formylkynurenine + H2O <=> Formylanthranilate + L-Alanine (R03936, EC 3.7.1.3). Catalysed by kynureninase: kynU.
  Formylanthranilate => Anthranilate. Formylanthranilate + H2O <=> Formate + Anthranilate (R00988, EC 3.5.1.9). Catalysed by arylformamidase: kynB.
  L-Kynurenine => Anthranilate. L-Kynurenine + H2O <=> Anthranilate + L-Alanine (R00987, EC 3.7.1.3). Catalysed by kynureninase: kynU.
  2-Oxoadipate => Glutaryl-CoA. 2-Oxoadipate + CoA + NAD+ <=> Glutaryl-CoA + CO2 + NADH + H+ (R01933, EC 1.2.1.-). Catalysed by dihydrolipoyl dehydrogenase: lpdA (H9K76_09575), lpdA (H9K76_10420), H9K76_11720; 2-oxoglutarate dehydrogenase E2 component (dihydrolipoamide succinyltransferase): odhB (H9K76_10415).
  Glutaryl-CoA => Crotonoyl-CoA. Glutaryl-CoA + Electron-transferring flavoprotein <=> Crotonoyl-CoA + Reduced electron-transferring flavoprotein + CO2 (R02488, EC 1.3.8.6). Catalysed by glutaryl-CoA dehydrogenase: H9K76_06330.
  Crotonoyl-CoA => (S)-3-Hydroxybutanoyl-CoA. (S)-3-Hydroxybutanoyl-CoA <=> Crotonoyl-CoA + H2O (R03026, EC 4.2.1.17). Catalysed by enoyl-CoA hydratase: H9K76_19375; 3-hydroxyacyl-CoA dehydrogenase / enoyl-CoA hydratase / 3-hydroxybutyryl-CoA epimerase: H9K76_15640.
  (S)-3-Hydroxybutanoyl-CoA => Acetoacetyl-CoA. (S)-3-Hydroxybutanoyl-CoA + NAD+ <=> Acetoacetyl-CoA + NADH + H+ (R01975, EC 1.1.1.35). Catalysed by 3-hydroxyacyl-CoA dehydrogenase / enoyl-CoA hydratase / 3-hydroxybutyryl-CoA epimerase: H9K76_15640.
  Acetoacetyl-CoA => Acetyl-CoA. 2 Acetyl-CoA <=> CoA + Acetoacetyl-CoA (R00238, EC 2.3.1.9). Catalysed by acetyl-CoA C-acetyltransferase: H9K76_03425, H9K76_09115, H9K76_10085, H9K76_10670, H9K76_11290, H9K76_12480, H9K76_12755, H9K76_15635, H9K76_20020.
  2-Aminomuconate => gamma-Oxalocrotonate. 2-Aminomuconate + H2O <=> gamma-Oxalocrotonate + Ammonia (R03887, EC 3.5.99.5). Catalysed by 2-aminomuconate deaminase: H9K76_22890.
  5-Hydroxy-N-formylkynurenine => 5-Hydroxykynurenine. 5-Hydroxy-N-formylkynurenine + H2O <=> 5-Hydroxykynurenine + Formate (R04911, EC 3.5.1.9). Catalysed by arylformamidase: kynB.
  5-Hydroxyindoleacetaldehyde => 5-Hydroxyindoleacetate. 5-Hydroxyindoleacetaldehyde + NAD+ + H2O <=> 5-Hydroxyindoleacetate + H+ + NADH (R04903, EC 1.2.1.3). Catalysed by aldehyde dehydrogenase (NAD+): H9K76_09725, H9K76_10885.
